(S)-3-hydroxy-3-methylglutaryl-CoA degradation in Pseudomonas taeanensis MS-3

Class: Metabolic intermediate metabolism. Proteins placed by automatic annotation (unreviewed entries).

Sub-pathway: acetoacetate from (S)-3-hydroxy-3-methylglutaryl-CoA
Step 1 of 1: hydroxymethylglutaryl-CoA lyase (EC 4.1.3.4). Genes: TMS3_0115820 (A0A0A1YIS0)
  (3S)-3-hydroxy-3-methylglutaryl-CoA = acetoacetate + acetyl-CoA [RHEA:24404]
